Pathway: Inositol phosphate metabolism - Lacipirellula parvula
KEGG pathway lpav00562
Organism: Lacipirellula parvula (Prokaryotes > Bacteria > Planctomycetota > Lacipirellula)
Derived from the reference map by orthology, which does not show that the pathway is active here.
Class: Metabolism > Carbohydrate metabolism

Reactions:
1D-myo-Inositol 1,3,4-trisphosphate => D-myo-Inositol 3,4-bisphosphate. 1D-myo-Inositol 1,3,4-trisphosphate + H2O <=> D-myo-Inositol 3,4-bisphosphate + Orthophosphate (R03427, EC 3.1.3.57). Catalysed by 3'(2'), 5'-bisphosphate nucleotidase / inositol polyphosphate 1-phosphatase: PLANPX_1320.
1D-myo-Inositol 3-phosphate => myo-Inositol. 1D-myo-Inositol 3-phosphate + H2O <=> myo-Inositol + Orthophosphate (R01187, EC 3.1.3.25). Catalysed by myo-inositol-1(or 4)-monophosphatase: PLANPX_0895.
1-Phosphatidyl-D-myo-inositol => Inositol 1-phosphate. 1-Phosphatidyl-D-myo-inositol + H2O <=> Inositol 1-phosphate + 1,2-Diacyl-sn-glycerol (R03332, EC 3.1.4.3). Catalysed by phospholipase C: PLANPX_3757.
Inositol 1-phosphate => myo-Inositol. Inositol 1-phosphate + H2O <=> myo-Inositol + Orthophosphate (R01185, EC 3.1.3.25). Catalysed by myo-inositol-1(or 4)-monophosphatase: PLANPX_0895.
1D-myo-Inositol 1,4-bisphosphate => myo-Inositol 4-phosphate. 1D-myo-Inositol 1,4-bisphosphate + H2O <=> myo-Inositol 4-phosphate + Orthophosphate (R03393, EC 3.1.3.57). Catalysed by 3'(2'), 5'-bisphosphate nucleotidase / inositol polyphosphate 1-phosphatase: PLANPX_1320.
myo-Inositol 4-phosphate => myo-Inositol. myo-Inositol 4-phosphate + H2O <=> myo-Inositol + Orthophosphate (R01186, EC 3.1.3.25). Catalysed by myo-inositol-1(or 4)-monophosphatase: PLANPX_0895.
D-Glucose 6-phosphate <=> 1D-myo-Inositol 3-phosphate (R07324, EC 5.5.1.4). Catalysed by myo-inositol-1-phosphate synthase: PLANPX_5793.
